Organism: Lentilactobacillus kosonis. Proteins placed by automatic annotation (unreviewed entries).

Sub-pathway: CoA from (R)-pantothenate
Step 1 of 5: pantothenate kinase (EC 2.7.1.33). Genes: coaA (NBRC111893_1496, A0A401FLV3)
  (R)-pantothenate + ATP = (R)-4'-phosphopantothenate + ADP + H(+) [RHEA:16373]
Step 4 of 5: pantetheine-phosphate adenylyltransferase (EC 2.7.7.3). Genes: coaD (NBRC111893_2264, A0A401FPB8)
  (R)-4'-phosphopantetheine + ATP + H(+) = 3'-dephospho-CoA + diphosphate [RHEA:19801]
Step 5 of 5: dephospho-CoA kinase (EC 2.7.1.24). Genes: coaE (NBRC111893_979, A0A401FKE9)
  3'-dephospho-CoA + ATP = ADP + CoA + H(+) [RHEA:18245]

Pathway: coenzyme A biosynthesis (cofactor biosynthesis) in Lentilactobacillus kosonis.
